Cysteine and methionine metabolism - Turicibacter bilis
KEGG pathway tbb00270
Organism: Turicibacter bilis (Prokaryotes > Bacteria > other Bacillota > Turicibacter)
Projected from a reference pathway through KEGG orthologs, so not all of it need apply to this organism.
Class: Metabolism > Amino acid metabolism

Cysteine and methionine are sulfur-containing amino acids. Cysteine is synthesized from serine through different pathways in different organism groups. In bacteria and plants, cysteine is converted from serine (via acetylserine) by transfer of hydrogen sulfide. In animals, methionine-derived homocysteine is used as sulfur source and its condensation product with serine (cystathionine) is converted to cysteine. Cysteine is metabolized to pyruvate in multiple routes. Methionine is an essential amino acid, which animals cannot synthesize. In bacteria and plants, methionine is synthesized from aspartate. S-Adenosylmethionine (SAM), synthesized from methionine and ATP, is a methyl group donor in many important transfer reactions including DNA methylation for regulation of gene expression. SAM may also be used to regenerate methionine in the methionine salvage pathway.

## Cysteine biosynthesis, serine => cysteine (module M00021, complete in this genome)
1. L-Serine <=> O-Acetyl-L-serine. L-Serine + Acetyl-CoA <=> O-Acetyl-L-serine + CoA (R00586, EC 2.3.1.30). Catalysed by serine O-acetyltransferase: cysE (J0J69_05675).
2. O-Acetyl-L-serine + Hydrogen sulfide => L-Cysteine. O-Acetyl-L-serine + Hydrogen sulfide <=> L-Cysteine + Acetate (R00897, EC 2.5.1.47). Catalysed by cysteine synthase: cysK (J0J69_12645).

## Cysteine biosynthesis, methionine => cysteine (module M00609, partly present)
1. L-Methionine => S-Adenosyl-L-methionine. Orthophosphate + Diphosphate + S-Adenosyl-L-methionine <=> ATP + L-Methionine + H2O (R00177, EC 2.5.1.6). Catalysed by S-adenosylmethionine synthetase: J0J69_02465, J0J69_10550.
2. S-Adenosyl-L-methionine => S-Adenosyl-L-homocysteine. Reaction R10404. No gene is listed for this step.
3. S-Adenosyl-L-homocysteine => S-Ribosyl-L-homocysteine. S-Adenosyl-L-homocysteine + H2O <=> S-Ribosyl-L-homocysteine + Adenine (R00194, EC 3.2.2.9). Catalysed by adenosylhomocysteine nucleosidase: mtnN (J0J69_02710).
4. S-Ribosyl-L-homocysteine => L-Homocysteine. S-Ribosyl-L-homocysteine <=> (S)-4,5-Dihydroxypentane-2,3-dione + L-Homocysteine (R01291, EC 4.4.1.21). Catalysed by S-ribosylhomocysteine lyase: J0J69_07120.
5. L-Homocysteine => L-Cystathionine. Reaction R10305. No gene is listed for this step.
6. L-Cystathionine <=> L-Cysteine. Reaction R01001. No gene is listed for this step.

## Further reactions
  S-Adenosyl-L-methionine => S-Adenosylmethioninamine. S-Adenosyl-L-methionine + H+ <=> S-Adenosylmethioninamine + CO2 (R00178, EC 4.1.1.50). Catalysed by S-adenosylmethionine decarboxylase: speD (J0J69_02480).
  S-Adenosylmethioninamine => 5'-Methylthioadenosine. S-Adenosylmethioninamine + Putrescine <=> 5'-Methylthioadenosine + Spermidine (R01920, EC 2.5.1.16). Catalysed by spermidine synthase: speE (J0J69_02475).
  5'-Methylthioadenosine => 5-Methylthio-D-ribose. 5'-Methylthioadenosine + H2O <=> Adenine + 5-Methylthio-D-ribose (R01401, EC 3.2.2.9). Catalysed by adenosylhomocysteine nucleosidase: mtnN.
  5'-Methylthioadenosine => S-Methyl-5-thio-D-ribose 1-phosphate. 5'-Methylthioadenosine + Orthophosphate <=> Adenine + S-Methyl-5-thio-D-ribose 1-phosphate (R01402, EC 2.4.2.28). Catalysed by purine-nucleoside/S-methyl-5'-thioadenosine phosphorylase / adenosine deaminase: pgeF (J0J69_13255).
  L-Aspartate => 4-Phospho-L-aspartate. ATP + L-Aspartate <=> ADP + 4-Phospho-L-aspartate (R00480, EC 2.7.2.4). Catalysed by aspartate kinase: J0J69_02825, J0J69_11280.
  4-Phospho-L-aspartate => L-Aspartate 4-semialdehyde. L-Aspartate 4-semialdehyde + Orthophosphate + NADP+ <=> 4-Phospho-L-aspartate + NADPH + H+ (R02291, EC 1.2.1.11). Catalysed by aspartate-semialdehyde dehydrogenase: J0J69_02830, J0J69_11290.
  S-Adenosyl-L-methionine => S-Adenosyl-L-homocysteine. S-Adenosyl-L-methionine + DNA cytosine <=> S-Adenosyl-L-homocysteine + 5-Methylcytosine in DNA (R04858, EC 2.1.1.37). Catalysed by DNA (cytosine-5)-methyltransferase 1: J0J69_00515, J0J69_00520.
  5'-Methylthioadenosine => 5'-S-Methyl-5'-thioinosine. 5'-Methylthioadenosine + H2O <=> 5'-S-Methyl-5'-thioinosine + Ammonia (R09660, EC 3.5.4.31). Catalysed by 5-methylthioadenosine/S-adenosylhomocysteine deaminase: J0J69_06910.
  S-Inosyl-L-homocysteine => S-Adenosyl-L-homocysteine. S-Adenosyl-L-homocysteine + H2O <=> S-Inosyl-L-homocysteine + Ammonia (R00193, EC 3.5.4.28). Catalysed by 5-methylthioadenosine/S-adenosylhomocysteine deaminase: J0J69_06910.
  2-Oxobutanoate <=> (S)-2-Aminobutanoate. (S)-2-Aminobutanoate + 2-Oxoglutarate <=> 2-Oxobutanoate + L-Glutamate (R10991, EC 2.6.1.42). Catalysed by branched-chain amino acid aminotransferase: J0J69_12235.
  (S)-2-Aminobutanoate => gamma-L-Glutamyl-L-2-aminobutyrate. ATP + L-Glutamate + (S)-2-Aminobutanoate <=> ADP + Orthophosphate + gamma-L-Glutamyl-L-2-aminobutyrate (R10993, EC 6.3.2.2). Catalysed by glutamate---cysteine ligase: gshAB (J0J69_01405).
  2-Oxobutanoate <=> (S)-2-Aminobutanoate. L-Alanine + 2-Oxobutanoate <=> Pyruvate + (S)-2-Aminobutanoate (R10992, EC 2.6.1.44). Catalysed by alanine-glyoxylate transaminase / (R)-3-amino-2-methylpropionate-pyruvate transaminase: J0J69_04805.
  3-Sulfino-L-alanine <=> L-Alanine + Sulfur dioxide (R00863, EC 4.1.1.12). Catalysed by aspartate 4-decarboxylase: aspD (J0J69_01790), aspD (J0J69_12600).
  Mercaptopyruvate => 3-Mercaptolactate. 3-Mercaptolactate + NAD+ <=> Mercaptopyruvate + NADH + H+ (R03104, EC 1.1.1.27). Catalysed by L-lactate dehydrogenase: J0J69_00360, J0J69_11265.
  L-Serine => Dehydroalanine. L-Serine <=> Dehydroalanine + H2O (R00590, EC 4.3.1.17). Catalysed by L-serine dehydratase: J0J69_07090.
  O-Phospho-L-serine => L-Cysteine. O-Phospho-L-serine + Hydrogen sulfide <=> L-Cysteine + Orthophosphate (R07274, EC 2.5.1.47). Catalysed by cysteine synthase: cysK.
  L-Methionine S-oxide => L-Methionine. L-Methionine + Thioredoxin disulfide + H2O <=> L-Methionine S-oxide + Thioredoxin (R02025, EC 1.8.4.14). Catalysed by L-methionine (R)-S-oxide reductase: J0J69_13095.

## Compounds on the reference map, across all species
S-Adenosyl-L-methionine; S-Adenosyl-L-homocysteine; Pyruvate; L-Alanine; L-Aspartate; Glutathione; Sulfate; L-Serine; L-Methionine; Sulfite; L-Cysteine; 2-Oxobutanoate; L-Homocysteine; 5'-Methylthioadenosine; 3-Phospho-D-glycerate; L-Homoserine; Hydrogen sulfide; Methanethiol; L-Aspartate 4-semialdehyde; L-Cystine; L-Cysteate; 3-Sulfino-L-alanine; D-Cysteine; Mercaptopyruvate; O-Acetyl-L-serine; O-Phospho-L-serine; O-Acetyl-L-homoserine; O-Phospho-L-homoserine; O-Succinyl-L-homoserine; S-Adenosylmethioninamine; 4-Methylthio-2-oxobutanoic acid; 1-Aminocyclopropane-1-carboxylate; L-Homocystine; Thiocysteine; Dehydroalanine; L-Cystathionine; (S)-2-Aminobutanoate; L-Methionine S-oxide; 4-Phospho-L-aspartate; 5-Methylthio-D-ribose; N-Formylmethionine; 3-Phosphonooxypyruvate; S-Inosyl-L-homocysteine; S-Ribosyl-L-homocysteine; S-Methyl-5-thio-D-ribose 1-phosphate; S-Methyl-5-thio-D-ribulose 1-phosphate; Nicotianamine; Aminoacyl-L-methionine; S-Glutathionyl-L-cysteine; 3-Sulfinylpyruvate; 3-Sulfopyruvate; 3-Mercaptolactate; S-Sulfo-L-cysteine; Ethylene; 3-(Methylthio)propanoate; Sulfur dioxide; 1-Deoxy-D-xylulose 5-phosphate; HSO3-; (S)-3-Sulfolactate; (2R)-3-Sulfolactate; 1,2-Dihydroxy-5-(methylthio)pent-1-en-3-one; 2,3-Diketo-5-methylthiopentyl-1-phosphate; 2-Hydroxy-3-keto-5-methylthiopentenyl-1-phosphate; N-Acyl-L-homoserine lactone; 5'-S-Methyl-5'-thioinosine; gamma-L-Glutamyl-L-2-aminobutyrate; Ophthalmate; S-Methyl-1-thio-D-xylulose 5-phosphate

## Modules complete in this genome
  Cysteine biosynthesis, serine => cysteine (M00021)

## Related pathways
  Glycolysis / Gluconeogenesis; Alanine, aspartate and glutamate metabolism; Glycine, serine and threonine metabolism; Valine, leucine and isoleucine biosynthesis; Taurine and hypotaurine metabolism; Glutathione metabolism; Pyruvate metabolism; Propanoate metabolism; Pantothenate and CoA biosynthesis; Terpenoid backbone biosynthesis; Sulfur metabolism
